MapMan bin: Phytohormone action > abscisic acid > biosynthesis > neoxanthin cleavage protein
Species: Aquilegia oxysepala
Database: MapMan bin assignment (PLAZA 5.0)
Identifier: 11.1.1.4
Parent bin: Phytohormone action > abscisic acid > biosynthesis

Genes assigned to this bin (1):
- Aqoxy4G00004
